Proline biosynthesis in Protaetiibacter intestinalis 2DFWR-13

Genome GCF_003627075.1 (Actinomycetota); 3 of 4 orthologous groups present.

- ProB, Glutamate 5-kinase (COG0263; EC 2.7.2.11): D7I47_RS00920 (WP_120761306.1, 258 aa)
- ProA, Gamma-glutamyl phosphate reductase (COG0014; EC 1.2.1.41): D7I47_RS00915 (WP_120761305.1, 421 aa)
- ProC, Pyrroline-5-carboxylate reductase (COG0345; EC 1.5.1.2): D7I47_RS07310 (WP_120762428.1, 274 aa)
Not found in this genome: OCDMu (COG2423)
